# Lentilactobacillus sp. Egmn17

Carbohydrate-active enzymes of this genome, by CAZy family (locus or protein name [GenBank protein]).
Taxonomy ID: 2984862
Lineage: cellular organisms; Bacteria; Bacillati; Bacillota; Bacilli; Lactobacillales; Lactobacillaceae; Lentilactobacillus; unclassified Lentilactobacillus
Glycoside Hydrolases (GH) in 35 proteins; GlycosylTransferases (GT) in 11 proteins; Carbohydrate Esterases (CE) in 2 proteins; Carbohydrate-Binding Modules (CBM) in 3 proteins

GH2 (3): OKF32_03225 (UidA) [WCJ52361.1]; OKF32_04975 (UidA) [WCJ52658.1]; OKF32_08965 [WCJ51376.1]
GH3 (1): OKF32_03660 [WCJ52439.1]
GH13 (3): OKF32_03260 (GtfA) [WCJ52368.1]; OKF32_05480 [WCJ52741.1]; OKF32_03255 [WCJ52367.1]
GH20 (1): OKF32_05215 [WCJ52692.1]
GH25 (5): OKF32_02200 [WCJ52194.1]; OKF32_02965 [WCJ52319.1]; OKF32_07150 [WCJ51070.1]; OKF32_01440 [WCJ52070.1]; OKF32_05010 [WCJ52664.1]
GH30 (1): OKF32_07790 [WCJ51180.1]
GH31 (1): OKF32_05720 [WCJ52782.1]
GH36 (1): OKF32_04750 [WCJ52620.1]
GH43 (2): OKF32_03335 [WCJ52380.1]; OKF32_08515 [WCJ51298.1]
GH43+CBM32 (1): OKF32_05570 [WCJ52755.1]
GH51 (2): OKF32_03805 [WCJ52463.1]; OKF32_03790 (fragment) [WCJ52460.1]
GH59 (1): OKF32_04970 [WCJ52657.1]
GH65 (3): OKF32_06580 [WCJ52849.1]; OKF32_00495 [WCJ51913.1]; OKF32_08145 [WCJ52862.1]
GH73 (4): OKF32_08345 [WCJ51269.1]; OKF32_02385 [WCJ52226.1]; OKF32_00690 [WCJ51948.1]; OKF32_00700 [WCJ51950.1]
GH78 (2): OKF32_07175 (fragment) [WCJ51074.1]; OKF32_06755 [WCJ51002.1]
GH120 (2): OKF32_07770 (fragment) [WCJ51177.1]; OKF32_07780 (fragment) [WCJ51178.1]
GH146 (1): OKF32_03775 [WCJ52458.1]
GH154 (1): OKF32_08975 [WCJ51378.1]
GT2 (4): OKF32_08035 [WCJ51222.1]; OKF32_09300 [WCJ51418.1]; OKF32_02150 [WCJ52188.1]; OKF32_06600 (fragment) [WCJ50974.1]
GT4 (2): OKF32_02045 [WCJ52171.1]; OKF32_06930 [WCJ52855.1]
GT8 (1): OKF32_04215 [WCJ52530.1]
GT26 (1): OKF32_01360 [WCJ52059.1]
GT51 (1): OKF32_00380 [WCJ51892.1]
GT119 (2): OKF32_10400 [WCJ51588.1]; OKF32_09670 [WCJ51478.1]
CE4 (1): OKF32_04820 [WCJ52633.1]
CE9 (1): OKF32_01375 (NagA) [WCJ52062.1]
CBM50 (2): OKF32_08010 [WCJ51219.1]; OKF32_08375 [WCJ51275.1]